# Folate transport and metabolism - Mycolicibacterium vanbaalenii
KEGG pathway mva04981
Organism: Mycolicibacterium vanbaalenii (Prokaryotes > Bacteria > Actinomycetota > Mycolicibacterium)
Projected from a reference pathway through KEGG orthologs, so not all of it need apply to this organism.
Class: Organismal Systems > Digestive system

[Genes]
* Mvan_2381: Dihydrofolate reductase [K00287; EC 1.5.1.3]
* Mvan_3474: methionine synthase (B12-dependent) [K00548; EC 2.1.1.13]
* Mvan_2380: thymidylate synthase [K00560; EC 2.1.1.45]
* Mvan_4656: serine hydroxymethyltransferase [K00600; EC 2.1.2.1]
* Mvan_4834: 5-formyltetrahydrofolate cyclo-ligase [K01934; EC 6.3.3.2]
